Organism: Trichoderma harzianum CBS 226.95. Proteins placed by automatic annotation (unreviewed entries).

Sub-pathway: acetyl-CoA from acetate
Step 1 of 2: acetate kinase (EC 2.7.2.1). Genes: M431DRAFT_76601 (A0A2T4ARS2)
  acetate + ATP = acetyl phosphate + ADP [RHEA:11352]

Pathway: acetyl-CoA biosynthesis (metabolic intermediate biosynthesis) in Trichoderma harzianum CBS 226.95.
